Organism: Spirodela polyrhiza
Source: MapMan bin assignment (PLAZA 5.0)

Motility factor (1):
Spipo14G0037800

Accessory motility factor (1):
Spipo4G0014200

Actin filament-bundling factor (1):
Spipo8G0050100

Actin stability factor (1):
Spipo15G0013000

Actin stability co-factor (3):
Spipo14G0009300 Spipo21G0021500 Spipo21G0021600

Actin filament reorganisation factor (1):
Spipo0G0078500

WEB1-PMI2 actin filament reorganisation complex (1):
Spipo18G0037000

MapMan bin: Cytoskeleton organisation > plastid movement
Identifier: 20.5
Parent bin: Cytoskeleton organisation
Child terms with annotated genes: Cytoskeleton organisation > plastid movement > motility factor (CHUP) (1); Cytoskeleton organisation > plastid movement > accessory motility factor (KAC) (1); Cytoskeleton organisation > plastid movement > actin filament-bundling factor (THRUMIN) (1); Cytoskeleton organisation > plastid movement > actin stability factor (PMI1) (1); Cytoskeleton organisation > plastid movement > actin stability co-factor (PMIR) (3); Cytoskeleton organisation > plastid movement > actin filament reorganisation factor (JAC1) (1); Cytoskeleton organisation > plastid movement > WEB1-PMI2 actin filament reorganisation complex (1)
